Lipoprotein biosynthesis (N-acyl transfer) in Acidiferrobacter thiooxydans

Class: Protein modification. Proteins placed by automatic annotation (unreviewed entries).

Member: apolipoprotein N-acyltransferase (EC 2.3.1.269). Genes: lnt (C4900_02340, A0A368HGX8)
  N-terminal S-1,2-diacyl-sn-glyceryl-L-cysteinyl-[lipoprotein] + a glycerophospholipid = N-acyl-S-1,2-diacyl-sn-glyceryl-L-cysteinyl-[lipoprotein] + a 2-acyl-sn-glycero-3-phospholipid + H(+) [RHEA:48228]
